# RNA biosynthesis > RNA polymerase II-dependent transcription > transcription co-activation > TFIId complex > component TAF15

Organism: Lotus japonicus
Source: MapMan bin assignment (PLAZA 5.0)

Genes assigned to this bin (1):
- Lj3g0025490

Identifier: 15.3.4.2.10
Parent bin: RNA biosynthesis > RNA polymerase II-dependent transcription > transcription co-activation > TFIId complex
